Flagellar assembly - Streptomyces liangshanensis
KEGG pathway slia02040
Organism: Streptomyces liangshanensis (Prokaryotes > Bacteria > Actinomycetota > Streptomyces)
Projected from a reference pathway through KEGG orthologs, so not all of it need apply to this organism.
Class: Cellular Processes > Cell motility

Genes
  HA039_08140: RNA polymerase sigma factor [K03086]
  whiG (HA039_09000): RNA polymerase sigma factor WhiG [K02405]
